Naphthalene degradation - Yersinia canariae
KEGG pathway yca00626
Organism: Yersinia canariae (Prokaryotes > Bacteria > Enterobacteria > Yersinia)
The steps and any description are KEGG's general ones. This genome's genes are matched to them by orthology.
Only part of this genome's gene assignments is listed here.
Class: Metabolism > Xenobiotics biodegradation and metabolism

Reactions
  1-Hydroxymethylnaphthalene => 1-Naphthaldehyde. 1-Hydroxymethylnaphthalene + NAD+ <=> 1-Naphthaldehyde + NADH + H+ (R06917, EC 1.1.1.1). Catalysed by S-(hydroxymethyl)glutathione dehydrogenase / alcohol dehydrogenase: F0T03_14490; acetaldehyde dehydrogenase / alcohol dehydrogenase: adhE (F0T03_11420).
  (2-Naphthyl)methanol => 2-Naphthaldehyde. (2-Naphthyl)methanol + NAD+ <=> 2-Naphthaldehyde + NADH + H+ (R06927, EC 1.1.1.1). Catalysed by S-(hydroxymethyl)glutathione dehydrogenase / alcohol dehydrogenase: F0T03_14490; acetaldehyde dehydrogenase / alcohol dehydrogenase: adhE.
